DTTP biosynthesis in Paracoccus liaowanqingii

Class: Pyrimidine metabolism. Proteins placed by automatic annotation (unreviewed entries).

Member: thymidylate synthase (FAD) (EC 2.1.1.148). Genes: thyX (E4L95_02500, A0A4Z1CSA5)
  dUMP + (6R)-5,10-methylene-5,6,7,8-tetrahydrofolate + NADPH + H(+) = dTMP + (6S)-5,6,7,8-tetrahydrofolate + NADP(+) [RHEA:29043]
